dentin dysplasia type IB
Mus musculus, Rat Genome Database disease ontology annotations

A dentin dysplasia characterized by teeth with crowns that have normal morphology and roots that are short, blunt, and malformed, resulting in tooth hypermobility and subsequent exfoliation of permanent dentition starting in the second decade that has material basis in heterozygous mutation in the VPS4B gene on chromosome 18q21.

Identifier: DOID:0070705
Synonyms: DENTIN DYSPLASIA, TYPE IB
Parent terms: is a autosomal dominant disease; is a dentin dysplasia
Evidence codes: ISO sequence orthology

Genes annotated directly (1):
- Vps4b (vacuolar protein sorting 4B): ISO from ClinVar; ISO from OMIM
